mmsyn_V5_bmb_sw_exnh3_19 (SystemsBioinformatics/ecmtool): Exchange and demand reactions
Organism: synthetic bacterium JCVI-Syn3A
59 reactions.

Boundary reactions, cytosol, leaves the system: Biomass: total.

Boundary reactions, extracellular space, leaves the system: L-Lactate; Pyruvate; Acetate; CO2; H+; H2O; Acetaldehyde; Formate.

Boundary reactions, extracellular space, enters the system: Tetra-L-methionine; Glycine; L-Alanine; L-Arginine; L-Asparagine; L-Aspartate; L-Cysteine; L-Glutamate; L-Glutamine; L-Histidine; L-Isoleucine; L-Leucine; L-Lysine; L-Methionine; L-Phenylalanine; L-Proline; L-Serine; L-Threonine; L-Tryptophan; L-Tyrosine; L-Valine; Deoxycytidine; fatty acid; 5-formyltetrahydrofolate; D-Glucose; Glycerol; Guanine; Nicotinate; Phosphate; O2; riboflavin; Uracil; Deoxyuridine; Thymidine; Adenosine; Deoxyadenosine; Guanosine; Deoxyguanosine; CoA; pyridoxal phosphate; thiamin diphosphate; cholesterol; triacylglycerol; Sodium; Potassium; Magnesium; Calcium; Chloride; spermine.

Boundary reactions, extracellular space, both ways: NH3.